DUMP biosynthesis in Streptomyces malaysiense

Class: Pyrimidine metabolism. Proteins placed by automatic annotation (unreviewed entries).

Sub-pathway: dUMP from dCTP
Step 1 of 1: dCTP deaminase (dUMP-forming) (EC 3.5.4.30). Genes: dcd (VT52_008400, A0A1J4Q4P3)
  dCTP + 2 H2O = dUMP + NH4(+) + diphosphate [RHEA:19205]

Sub-pathway: dUMP from dCTP (dUTP route)
Step 2 of 2: dUTP diphosphatase (EC 3.6.1.23). Genes: dut (VT52_029590, A0A1J4PUK5)
  dUTP + H2O = dUMP + diphosphate + H(+) [RHEA:10248]
